Tetrahydrofolylpolyglutamate biosynthesis in Aphelocoma coerulescens

Class: Cofactor biosynthesis. Proteins placed by automatic annotation (unreviewed entries).

Member: tetrahydrofolate synthase (EC 6.3.2.17). Genes: Fpgs (APHCOE_R01232, A0A7K7CB07)
  (6S)-5,6,7,8-tetrahydrofolyl-(gamma-L-Glu)(n) + L-glutamate + ATP = (6S)-5,6,7,8-tetrahydrofolyl-(gamma-L-Glu)(n+1) + ADP + phosphate + H(+) [RHEA:10580]
